Organism: Mus musculus (translated from human by orthology)

Regulation collected from pathway and interaction resources:
Atm (Serine-protein kinase ATM) acts on [this gene product] [NetworKIN, SPIKE; PMID 17570479, 17525332]
Camk2a (Calcium/calmodulin-dependent protein kinase type II subunit alpha) acts on [this gene product] [PhosphoPoint, PhosphoSite; PMID 7702631]
Camk2b acts on [this gene product] [PhosphoPoint, PhosphoSite; PMID 7702631]
Camk2g (Calcium/calmodulin-dependent protein kinase type II subunit gamma) acts on [this gene product] [PhosphoPoint, PhosphoSite; PMID 7702631]
Csnk2a1 (Casein kinase II subunit alpha) acts on [this gene product] [PhosphoSite, phosphoELM; PMID 7702631]
Csnk2a2 (Casein kinase II subunit alpha') acts on [this gene product] [PhosphoPoint, PhosphoSite, phosphoELM; PMID 7702631]
Prkcb (Protein kinase C beta type) acts on [this gene product] [NetworKIN, phosphoELM; PMID 17570479]
Signalling regulators without a cited paper, each acts on [this gene product]: Prkca, Prkcd, Prkce, Prkcg [phosphoELM]
Ar (Androgen receptor) regulates transcription of [this gene product] [HTRIdb; PMID 20610535]
Myc (Myc proto-oncogene protein) induces transcription of [this gene product] [IntAct; PMID 26766587]
Zbtb17 (Zinc finger and BTB domain-containing protein 17) induces transcription of [this gene product] [IntAct; PMID 26766587]
Phosphorylation at Ser41 by Csnk2a1 [KEA, phosphoELM; PMID 7702631]; Csnk2a2 [KEA, phosphoELM; PMID 7702631]
Phosphorylation at Ser51 by Csnk2a1 [KEA, phosphoELM; PMID 7702631]; Csnk2a2 [KEA, phosphoELM; PMID 7702631]
Phosphorylation at Ser59 by Csnk2a1 [KEA, phosphoELM; PMID 7702631]; Csnk2a2 [KEA, phosphoELM; PMID 7702631]
Phosphorylation at Ser71 by Csnk2a1 [KEA, phosphoELM; PMID 7702631]; Csnk2a2 [KEA, phosphoELM; PMID 7702631]
Phosphorylation at Thr86 by Camk2a [KEA; PMID 7702631]; Camk2b [KEA; PMID 7702631]; Camk2g [KEA; PMID 7702631]
Phosphorylation at Ser132 by Prkcb [KEA, phosphoELM; PMID 17570479]; Prkca [phosphoELM]; Prkcg [phosphoELM]; Prkcd [phosphoELM]; Prkce [phosphoELM]
Phosphorylation at Thr137 by Camk2a [KEA; PMID 7702631]; Camk2b [KEA; PMID 7702631]; Camk2g [KEA; PMID 7702631]
Phosphorylation at Thr168 by Camk2a [KEA; PMID 7702631]; Camk2b [KEA; PMID 7702631]; Camk2g [KEA; PMID 7702631]
Binding partners, no direction known: Ccdc85b [HPRD, SPIKE; PMID 16189514]; Dmap1 [HINT, InnateDB, SPIKE; PMID 15647280, 33961781, 14966270, 17145710]; Epc1 [HINT, SPIKE; PMID 15647280, 27153538, 17145710]; Epc2 [HINT, SPIKE; PMID 15647280, 33961781, 17145710]; Ewsr1 [HPRD, SPIKE; PMID 16189514, 16713569]; Ing3 [HINT, SPIKE; PMID 15647280, 26496610, 17145710]; Mdfi [HPRD, IntAct, SPIKE; PMID 16189514, 25416956, 16713569]; Morf4l2 [HINT, SPIKE; PMID 15647280, 33961781, 17145710]; Mrgbp [HINT, SPIKE; PMID 12963728, 15647280, 16230350, 33961781, 17145710]; Ruvbl1 [HINT, IntAct, SPIKE; PMID 15647280, 16230350, 33961781, 35271311, 38331872, 17145710]; Ruvbl2 [HINT, SPIKE; PMID 15647280, 16230350, 33961781, 35271311, 38331872, 17145710]; Yeats4 [HINT, SPIKE; PMID 15647280, 26496610, 33961781, 17145710]; Znhit1 [HINT, SPIKE; PMID 15647280, 16230350, 33961781, 17145710]

Target: Vps72
Identifier: Q62481
Protein name: Vacuolar protein sorting-associated protein 72 homolog